Thiamine biosynthesis in Nitrosococcus halophilus Nc 4

Genome GCF_000024725.1 (Gammaproteobacteria); 6 of 11 orthologous groups present.

- ThiC, 4-amino-2-methyl-5-hydroxymethylpyrimidine (HMP) synthase ThiC (COG0422; EC 4.1.99.17): NHAL_RS16830 (WP_013034343.1, 625 aa)
  5-amino-1-(5-phospho-beta-D-ribosyl)imidazole + S-adenosyl-L-methionine = 4-amino-2-methyl-5-(phosphooxymethyl)pyrimidine + CO + 5'-deoxyadenosine + formate + L-methionine + 3 H(+)
- ThiD, Hydroxymethylpyrimidine/phosphomethylpyrimidine kinase (COG0351; EC 2.7.1.49;EC 2.7.4.7): NHAL_RS06820 (WP_013032441.1, 267 aa)
  4-amino-5-hydroxymethyl-2-methylpyrimidine + ATP = 4-amino-2-methyl-5-(phosphooxymethyl)pyrimidine + ADP + H(+); 4-amino-2-methyl-5-(phosphooxymethyl)pyrimidine + ATP = 4-amino-2-methyl-5-(diphosphooxymethyl)pyrimidine + ADP
- ThiS, Sulfur carrier protein ThiS (COG2104): NHAL_RS15330 (WP_013034060.1, 76 aa)
- ThiE, Thiamine monophosphate synthase (COG0352; EC 2.5.1.3): NHAL_RS18260 (WP_013034629.1, 217 aa), NHAL_RS18685 (WP_013034714.1, 318 aa)
  (1) 2-[(2R,5Z)-2-carboxy-4-methylthiazol-5(2H)-ylidene]ethyl phosphate + 4-amino-2-methyl-5-(diphosphooxymethyl)pyrimidine + 2 H(+) = thiamine phosphate + CO2 + diphosphate. (2) 2-(2-carboxy-4-methylthiazol-5-yl)ethyl phosphate + 4-amino-2-methyl-5-(diphosphooxymethyl)pyrimidine + 2 H(+) = thiamine phosphate + CO2 + diphosphate. (3) 4-methyl-5-(2-phosphooxyethyl)-thiazole + 4-amino-2-methyl-5-(diphosphooxymethyl)pyrimidine + H(+) = thiamine phosphate + diphosphate
- ThiG, Thiazole synthase ThiGH, ThiG subunit (COG2022; EC 2.8.1.10): NHAL_RS15335 (WP_013034061.1, 262 aa)
  [ThiS sulfur-carrier protein]-C-terminal-Gly-aminoethanethioate + 2-iminoacetate + 1-deoxy-D-xylulose 5-phosphate = [ThiS sulfur-carrier protein]-C-terminal Gly-Gly + 2-[(2R,5Z)-2-carboxy-4-methylthiazol-5(2H)-ylidene]ethyl phosphate + 2 H2O + H(+)
- ThiL, Thiamine monophosphate kinase (COG0611; EC 2.7.4.16): NHAL_RS11935 (WP_013033396.1, 319 aa)
  thiamine phosphate + ATP = thiamine diphosphate + ADP
Not found in this genome: ThiI (COG0301), ThiH (COG1060), ThiM (COG2145), ThiN (COG1564), ThiR (COG1992)
